Organism: Serratia oryzae. Proteins placed by automatic annotation (unreviewed entries).

Sub-pathway: D-glycero-alpha-D-manno-heptose 7-phosphate and D-glycero-beta-D-manno-heptose 7-phosphate from sedoheptulose 7-phosphate
Step 1 of 1: D-sedoheptulose-7-phosphate isomerase (EC 5.3.1.28). Genes: gmhA (BMI79_20780, A0A1S8CDR1)
  2 D-sedoheptulose 7-phosphate = D-glycero-alpha-D-manno-heptose 7-phosphate + D-glycero-beta-D-manno-heptose 7-phosphate [RHEA:27489]

Pathway: D-glycero-D-manno-heptose 7-phosphate biosynthesis (carbohydrate biosynthesis) in Serratia oryzae.
